Organism: Glycine max
Source: MapMan bin assignment (MapMan store resource 533)

Genes assigned to this bin (6):
LOC112997599, LOC100799006, LOC100803427, LOC100800279, LOC102664053, LOC100810034

MapMan bin: RNA biosynthesis > transcriptional regulation > transcription factor (HUA2)
Identifier: 15.5.46
Parent bin: RNA biosynthesis > transcriptional regulation
